UMP biosynthesis via salvage pathway in Bradyrhizobium hipponense

Class: Pyrimidine metabolism. Proteins placed by automatic annotation (unreviewed entries).

Sub-pathway: UMP from uracil
Step 1 of 1: uracil phosphoribosyltransferase (EC 2.4.2.9). Genes: upp (FXV83_32110, A0A5S4YDX1), upp (FXV83_08640, A0A5S4YSF8)
  UMP + diphosphate = 5-phospho-alpha-D-ribose 1-diphosphate + uracil [RHEA:13017]
